MapMan bin: DNA damage response > DNA repair polymerase activities > DNA polymerase (REV1)
Species: Calamus simplicifolius
Database: MapMan bin assignment (PLAZA 5.0)
Identifier: 14.2.5
Parent bin: DNA damage response > DNA repair polymerase activities

Genes assigned to this bin (1):
- CALSI_Maker00023612
